Organism: Sporosarcina pasteurii. Proteins placed by automatic annotation (unreviewed entries).

Sub-pathway: acetyl-CoA from myo-inositol
Step 7 of 7: methylmalonate-semialdehyde dehydrogenase (CoA acylating) (EC 1.2.1.27). Genes: iolA_1 (NCTC4822_00220, A0A380BCG2), iolA_2 (NCTC4822_03022, A0A380CH74)
  3-oxopropanoate + NAD(+) + CoA + H2O = hydrogencarbonate + acetyl-CoA + NADH + H(+) [RHEA:76615]
  2-methyl-3-oxopropanoate + NAD(+) + CoA + H2O = propanoyl-CoA + hydrogencarbonate + NADH + H(+) [RHEA:20804]

Pathway: myo-inositol degradation into acetyl-CoA (polyol metabolism) in Sporosarcina pasteurii.
